Clusters of the STRING functional association network
Organism: Acinetobacter tandoii

Mostly uncharacterized, incl. uroporphyrin-III C-methyltransferase activity, and Activator of Hsp90 ATPase homolog 1-like protein: FM020_12655; FM020_12650; FM020_12645; FM020_12635; FM020_12630; FM020_12625; FM020_12620; GCA_000760555_01514; FM020_12615; FM020_12610; FM020_00995
Mixed, incl. uroporphyrin-III C-methyltransferase activity, and Activator of Hsp90 ATPase homolog 1-like protein: FM020_12635; FM020_12630; FM020_12625; FM020_12620; FM020_12615; FM020_12610
Mostly uncharacterized, incl. Peptidase M3A/M3B, and Methyltransferase domain: FM020_12015; FM020_12020; GCA_000760555_00820; FM020_13925; GCA_000760555_03017; FM020_14115; FM020_14125; FM020_14130; FM020_01230; FM020_01225; FM020_01220; FM020_01215; FM020_01210
Mixed, incl. Peptidase M3A/M3B, and Vancomycin resistance: FM020_01230; FM020_01225; FM020_01220; FM020_01215; FM020_01210
Mixed, incl. Methyltransferase domain, and Phospholipase activity: FM020_13925; GCA_000760555_03017; FM020_14115; FM020_14125; FM020_14130
Mixed, incl. YceI-like domain, and Prokaryotic cytochrome b561: GCA_000760555_00444; GCA_000760555_00445; GCA_000760555_00446; FM020_05475; GCA_000760555_01220; FM020_05485; rnhB; FM020_09495; GCA_000760555_02720; GCA_000760555_03247; FM020_04300; GCA_000760555_03300; FM020_04290; FM020_04285; FM020_04280
Mixed, incl. YceI-like domain, and Prokaryotic cytochrome b561: FM020_05475; GCA_000760555_01220; FM020_05485; rnhB; FM020_09495; GCA_000760555_02720; GCA_000760555_03247
Mixed, incl. Nucleoside transport, and Acetyltransferase (GNAT) family: FM020_04300; GCA_000760555_03300; FM020_04290; FM020_04285; FM020_04280
DNA topoisomerase, type IIA-like domain superfamily: gyrB; parC; gyrA; yacG; parE
Mixed, incl. Solute:sodium symporter activity, and Zinc transport: zupT; FM020_15820; FM020_15825; GCA_000760555_02071; gltS; GCA_000760555_02073; FM020_11565; FM020_01430
Mixed, incl. Exonuclease activity, and Inovirus Gp2: GCA_000760555_00051; GCA_000760555_00065; GCA_000760555_00066; GCA_000760555_00067; GCA_000760555_00068; GCA_000760555_00069; GCA_000760555_00089; GCA_000760555_00090; GCA_000760555_00131; GCA_000760555_00132; GCA_000760555_00133; GCA_000760555_00915; GCA_000760555_00916; GCA_000760555_00920; GCA_000760555_00921; GCA_000760555_00922; FM020_03620; GCA_000760555_00924; FM020_03630; GCA_000760555_00926; GCA_000760555_01670; GCA_000760555_01671; GCA_000760555_01672; GCA_000760555_01673; GCA_000760555_01674; GCA_000760555_01675; GCA_000760555_01676; GCA_000760555_01677; GCA_000760555_01678; GCA_000760555_01679; GCA_000760555_01680; GCA_000760555_01681; GCA_000760555_01682; GCA_000760555_01683; GCA_000760555_01684; GCA_000760555_01861; GCA_000760555_01862; FM020_06110; FM020_06115; FM020_06120; GCA_000760555_01869; GCA_000760555_01870; GCA_000760555_01874; GCA_000760555_01875; FM020_09430; FM020_09435; FM020_09440; recD; recB; recC; FM020_14290; crcB; FM020_00815
Mostly uncharacterized, incl. YqaJ-like viral recombinase domain, and Inovirus Gp2: GCA_000760555_00916; GCA_000760555_00920; GCA_000760555_00921; GCA_000760555_00922; FM020_03620; GCA_000760555_00924; FM020_03630; GCA_000760555_00926; GCA_000760555_01670; GCA_000760555_01671; GCA_000760555_01672; GCA_000760555_01673; GCA_000760555_01674; GCA_000760555_01675; GCA_000760555_01676; GCA_000760555_01677; GCA_000760555_01678; GCA_000760555_01679; GCA_000760555_01680; GCA_000760555_01681; GCA_000760555_01682; GCA_000760555_01683; GCA_000760555_01684; GCA_000760555_01861; GCA_000760555_01862; FM020_06110; FM020_06115; FM020_06120; GCA_000760555_01869; GCA_000760555_01870; GCA_000760555_01874; GCA_000760555_01875
Mixed, incl. Inovirus Gp2, and Phage/plasmid-like protein: GCA_000760555_00916; GCA_000760555_00920; GCA_000760555_00921; GCA_000760555_00922; FM020_03620; GCA_000760555_00924; FM020_03630; GCA_000760555_00926; GCA_000760555_01861; FM020_06110; FM020_06115; FM020_06120; GCA_000760555_01869; GCA_000760555_01870; GCA_000760555_01874; GCA_000760555_01875
Mixed, incl. Inovirus Gp2, and Phage/plasmid-like protein: GCA_000760555_00916; FM020_03620; GCA_000760555_00924; FM020_03630; GCA_000760555_01861; FM020_06115; FM020_06120; GCA_000760555_01869
Mostly uncharacterized, incl. YqaJ-like viral recombinase domain, and UvrD/REP helicase N-terminal domain: GCA_000760555_01670; GCA_000760555_01671; GCA_000760555_01672; GCA_000760555_01673; GCA_000760555_01674; GCA_000760555_01675; GCA_000760555_01676; GCA_000760555_01677; GCA_000760555_01678; GCA_000760555_01679; GCA_000760555_01680; GCA_000760555_01681
Mixed, incl. YqaJ-like viral recombinase domain, and protein-DNA complex: GCA_000760555_01677; GCA_000760555_01678; GCA_000760555_01679; GCA_000760555_01680; GCA_000760555_01681
Uncharacterized: GCA_000760555_01670; GCA_000760555_01671; GCA_000760555_01672; GCA_000760555_01673; GCA_000760555_01674
Mixed, incl. Exodeoxyribonuclease V complex, and Fluoride transmembrane transport: GCA_000760555_00051; GCA_000760555_00065; GCA_000760555_00066; GCA_000760555_00067; GCA_000760555_00068; GCA_000760555_00069; GCA_000760555_00089; GCA_000760555_00090; GCA_000760555_00131; GCA_000760555_00132; GCA_000760555_00133; FM020_09430; FM020_09435; FM020_09440; recD; recB; recC; FM020_14290; crcB; FM020_00815
Exodeoxyribonuclease V complex, and Ion channel: GCA_000760555_00051; GCA_000760555_00089; GCA_000760555_00090; FM020_09430; FM020_09435; FM020_09440; recD; recB; recC; FM020_14290
Exodeoxyribonuclease V activity: GCA_000760555_00051; recD; recB; recC; FM020_14290
Mixed, incl. Inorganic pyrophosphatase, and Conjugal transfer protein TraD: GCA_000760555_00065; GCA_000760555_00066; GCA_000760555_00067; GCA_000760555_00068; GCA_000760555_00069
Mixed, incl. DNA modification, and AAA domain: FM020_04170; GCA_000760555_00208; GCA_000760555_00209; GCA_000760555_00210; GCA_000760555_00211; GCA_000760555_00212; GCA_000760555_00213; GCA_000760555_00214; GCA_000760555_00215; GCA_000760555_00242; GCA_000760555_00418; GCA_000760555_00419; GCA_000760555_00420; GCA_000760555_00432; GCA_000760555_00433; GCA_000760555_00847; GCA_000760555_00848; GCA_000760555_01536; FM020_04150; GCA_000760555_01538; GCA_000760555_01539; GCA_000760555_01540; GCA_000760555_01871; GCA_000760555_01872; GCA_000760555_01873
DNA modification, and AAA domain, putative AbiEii toxin, Type IV TA system: FM020_04170; GCA_000760555_00208; GCA_000760555_00209; GCA_000760555_00210; GCA_000760555_00211; GCA_000760555_00212; GCA_000760555_00213; GCA_000760555_00214; GCA_000760555_00215; GCA_000760555_00432; GCA_000760555_00433; GCA_000760555_00847; GCA_000760555_00848; FM020_04150; GCA_000760555_01538; GCA_000760555_01871; GCA_000760555_01872; GCA_000760555_01873
DNA modification: FM020_04170; GCA_000760555_00209; GCA_000760555_00210; GCA_000760555_00211; GCA_000760555_00432; GCA_000760555_00433; FM020_04150; GCA_000760555_01538; GCA_000760555_01871; GCA_000760555_01872; GCA_000760555_01873
HsdM N-terminal domain, and Type I restriction modification DNA specificity domain: GCA_000760555_00209; GCA_000760555_00210; GCA_000760555_00211; GCA_000760555_00432; GCA_000760555_00433
SOS response, and Chromatin remodeling: FM020_06145; GCA_000760555_00038; GCA_000760555_00070; FM020_06150; GCA_000760555_00284; GCA_000760555_00430; GCA_000760555_00431; GCA_000760555_00777; GCA_000760555_01741; sbcD; recA; polA; FM020_07740; umuD; rapA; FM020_10660
Mixed, incl. DNA damage sensor activity, and Chromatin remodeling: GCA_000760555_00284; GCA_000760555_00777; GCA_000760555_01741; sbcD; recA; polA
SIR2-like domain, and Pantothenate and CoA biosynthesis: GCA_000760555_00208; GCA_000760555_00212; GCA_000760555_00213; GCA_000760555_00214; GCA_000760555_00215
Mixed, incl. Ethanolamine metabolic process, and Amino acid/polyamine transporter I: FM020_12235; eat; FM020_12225; FM020_12220; GCA_000760555_00893; FM020_12215
Mixed, incl. Establishment of competence for transformation, and ThiF family: GCA_000760555_00225; GCA_000760555_00226; GCA_000760555_00227; GCA_000760555_00228; GCA_000760555_00229; GCA_000760555_00230; GCA_000760555_00231; GCA_000760555_00232; GCA_000760555_00233; GCA_000760555_00234; GCA_000760555_00235; GCA_000760555_00236; GCA_000760555_00237; GCA_000760555_00238; GCA_000760555_00239
Uncharacterized: GCA_000760555_00225; GCA_000760555_00226; GCA_000760555_00227; GCA_000760555_00228; GCA_000760555_00229
Mixed, incl. Establishment of competence for transformation, and ThiF family: GCA_000760555_00234; GCA_000760555_00235; GCA_000760555_00236; GCA_000760555_00237; GCA_000760555_00238; GCA_000760555_00239
Mixed, incl. Domain of unknown function DUF11, and Initiator Replication protein: GCA_000760555_00003; GCA_000760555_00041; GCA_000760555_00042; GCA_000760555_00043; GCA_000760555_00044; GCA_000760555_00063; GCA_000760555_00104; GCA_000760555_00111; GCA_000760555_00129; GCA_000760555_00677; GCA_000760555_00719; GCA_000760555_00861; GCA_000760555_00862; FM020_12350; GCA_000760555_00866; GCA_000760555_01157; GCA_000760555_01541; GCA_000760555_01542; GCA_000760555_01543; GCA_000760555_01544; GCA_000760555_01545; GCA_000760555_01546; GCA_000760555_01547; GCA_000760555_01548; GCA_000760555_01549; GCA_000760555_01550; GCA_000760555_01551; GCA_000760555_02219; GCA_000760555_02276; GCA_000760555_02277; GCA_000760555_02278; GCA_000760555_02279; GCA_000760555_02280; GCA_000760555_02281; GCA_000760555_02282; FM020_13345; FM020_13350; FM020_03980; FM020_03975; FM020_00735
Mixed, incl. Domain of unknown function DUF11, and Initiator Replication protein: GCA_000760555_00003; GCA_000760555_00041; GCA_000760555_00042; GCA_000760555_00043; GCA_000760555_00044; GCA_000760555_00063; GCA_000760555_00104; GCA_000760555_00111; GCA_000760555_00129; GCA_000760555_00677; GCA_000760555_00719; GCA_000760555_00861; GCA_000760555_00862; FM020_12350; GCA_000760555_00866; GCA_000760555_01157; GCA_000760555_02219; GCA_000760555_02276; GCA_000760555_02277; GCA_000760555_02278; GCA_000760555_02279; GCA_000760555_02280; GCA_000760555_02281; GCA_000760555_02282; FM020_13345; FM020_13350; FM020_03980; FM020_03975; FM020_00735
Mixed, incl. Domain of unknown function DUF11, and Integrase core domain: GCA_000760555_00043; GCA_000760555_00044; GCA_000760555_00104; GCA_000760555_00677; FM020_12350; GCA_000760555_00866; GCA_000760555_01157; GCA_000760555_02219; GCA_000760555_02276; GCA_000760555_02277; GCA_000760555_02278; GCA_000760555_02279; GCA_000760555_02280; GCA_000760555_02281; GCA_000760555_02282; FM020_13345; FM020_13350; FM020_03980; FM020_03975; FM020_00735
Mixed, incl. Domain of unknown function DUF11, and Integrase core domain: GCA_000760555_00043; GCA_000760555_00044; GCA_000760555_00104; GCA_000760555_00677; GCA_000760555_01157; GCA_000760555_02219; GCA_000760555_02276; GCA_000760555_02277; GCA_000760555_02278; GCA_000760555_02279; GCA_000760555_02280; GCA_000760555_02281; GCA_000760555_02282; FM020_00735
Domain of unknown function DUF11, and UvrD-like helicase C-terminal domain: GCA_000760555_00104; GCA_000760555_00677; GCA_000760555_01157; GCA_000760555_02280; GCA_000760555_02281; GCA_000760555_02282
Mixed, incl. Initiator Replication protein, and DDE transposase sub-family: GCA_000760555_00003; GCA_000760555_00041; GCA_000760555_00042; GCA_000760555_00063; GCA_000760555_00111; GCA_000760555_00129; GCA_000760555_00719
Domain of unknown function (DUF4113), and LexA-like: FM020_06145; GCA_000760555_00038; GCA_000760555_00070; FM020_06150; GCA_000760555_00430; GCA_000760555_00431; FM020_07740; umuD
Mostly uncharacterized, incl. Phage major capsid protein E, and Phage virion morphogenesis family: GCA_000760555_01541; GCA_000760555_01542; GCA_000760555_01543; GCA_000760555_01544; GCA_000760555_01545; GCA_000760555_01546; GCA_000760555_01547; GCA_000760555_01548; GCA_000760555_01549; GCA_000760555_01550; GCA_000760555_01551
